Organism: Nesospiza acunhae. Proteins placed by automatic annotation (unreviewed entries).

Member: phosphatidate phosphatase (EC 3.1.3.4); diacylglycerol diphosphate phosphatase (EC 3.6.1.75); 2-lysophosphatidate phosphatase (EC 3.1.3.106). Genes: Plpp1 (NESACU_R14589, A0A7K7RY41)
  a 1,2-diacyl-sn-glycero-3-phosphate + H2O = a 1,2-diacyl-sn-glycerol + phosphate [RHEA:27429]
  1,2-dihexadecanoyl-sn-glycero-3-phosphate + H2O = 1,2-dihexadecanoyl-sn-glycerol + phosphate [RHEA:43236]
  N-(9Z-octadecenoyl)-ethanolamine phosphate + H2O = N-(9Z-octadecenoyl) ethanolamine + phosphate [RHEA:62160]
  an N-acylsphing-4-enine 1-phosphate + H2O = an N-acylsphing-4-enine + phosphate [RHEA:33743]
  N-(octanoyl)-sphing-4-enine-1-phosphate + H2O = N-octanoylsphing-4-enine + phosphate [RHEA:62040]
  a monoacyl-sn-glycero-3-phosphate + H2O = a monoacylglycerol + phosphate [RHEA:46736]
  1,2-di-(9Z-octadecenoyl)-sn-glycero-3-phosphate + H2O = 1,2-di-(9Z-octadecenoyl)-sn-glycerol + phosphate [RHEA:43244]
  (9Z)-octadecenoyl-sn-glycero-3-phosphate + H2O = (9Z-octadecenoyl)-glycerol + phosphate [RHEA:50884]
  sphing-4-enine 1-phosphate + H2O = sphing-4-enine + phosphate [RHEA:27518]
  a 1,2-diacyl-sn-glycerol 3-diphosphate + H2O = a 1,2-diacyl-sn-glycero-3-phosphate + phosphate + H(+) [RHEA:27449]
  1-(9Z-octadecenoyl)-sn-glycero-3-phosphate + H2O = 1-(9Z-octadecenoyl)-sn-glycerol + phosphate [RHEA:39835]
  1-hexadecanoyl-2-(9Z-octadecenoyl)-sn-glycero-3-phosphate + H2O = 1-hexadecanoyl-2-(9Z-octadecenoyl)-sn-glycerol + phosphate [RHEA:41255]
  a 1-acyl-sn-glycero-3-phosphate + H2O = a 1-acyl-sn-glycerol + phosphate [RHEA:33155]
Other members. Genes: Lpcat1 (NESACU_R04040, A0A7K7RP54), Plpp5 (NESACU_R04120, A0A7K7RVJ0), Plpp4 (NESACU_R04662, A0A7K7S784)

Pathway: phospholipid metabolism (lipid metabolism) in Nesospiza acunhae.
